Organism: Stachybotrys chlorohalonatus IBT 40285. Proteins placed by automatic annotation (unreviewed entries).

Sub-pathway: 7,8-dihydroneopterin triphosphate from GTP
Step 1 of 1: GTP cyclohydrolase I (EC 3.5.4.16). Genes: S40285_08259 (A0A084R207)
  GTP + H2O = 7,8-dihydroneopterin 3'-triphosphate + formate + H(+) [RHEA:17473]

Not placed at a step:
Other members. Genes: S40285_02373 (A0A084QPR4)

Pathway: 7,8-dihydroneopterin triphosphate biosynthesis (cofactor biosynthesis) in Stachybotrys chlorohalonatus IBT 40285.
